Ribosome 50S subunit in Planctopirus limnophila DSM 3776

Genome GCF_000092105.1 (Planctomycetota); 31 of 33 orthologous groups present.

- RplA, Ribosomal protein L1 (COG0081): PLIM_RS02315 (WP_013108721.1, 235 aa)
- RplB, Ribosomal protein L2 (COG0090): PLIM_RS02515 (WP_013108760.1, 286 aa)
- RplC, Ribosomal protein L3 (COG0087): PLIM_RS02500 (WP_148227253.1, 232 aa)
- RplD, Ribosomal protein L4 (COG0088): PLIM_RS02505 (WP_013108758.1, 209 aa)
- RplE, Ribosomal protein L5 (COG0094): PLIM_RS02560 (WP_013108769.1, 180 aa)
- RplF, Ribosomal protein L6P/L9E (COG0097): PLIM_RS02575 (WP_013108772.1, 178 aa)
- RplI, Ribosomal protein L9 (COG0359): PLIM_RS13490 (WP_013110880.1, 167 aa)
- RplJ, Ribosomal protein L10 (COG0244): PLIM_RS02320 (WP_013108722.1, 170 aa)
- RplK, Ribosomal protein L11 (COG0080): PLIM_RS02310 (WP_013108720.1, 144 aa)
- RplL, Ribosomal protein L7/L12 (COG0222): PLIM_RS02325 (WP_013108723.1, 130 aa), PLIM_RS16540 (WP_041402023.1, 102 aa)
- RplM, Ribosomal protein L13 (COG0102): PLIM_RS14775 (WP_013111130.1, 172 aa)
- RplN, Ribosomal protein L14 (COG0093): PLIM_RS02550 (WP_013108767.1, 122 aa)
- RplO, Ribosomal protein L15 (COG0200): PLIM_RS02590 (WP_013108775.1, 149 aa)
- RplP, Ribosomal protein L16/L10AE (COG0197): PLIM_RS02535 (WP_013108764.1, 139 aa)
- RplQ, Ribosomal protein L17 (COG0203): PLIM_RS02615 (WP_013108780.1, 205 aa)
- RplR, Ribosomal protein L18 (COG0256): PLIM_RS02580 (WP_013108773.1, 120 aa)
- RplS, Ribosomal protein L19 (COG0335): PLIM_RS00900 (WP_013108461.1, 121 aa)
- RplT, Ribosomal protein L20 (COG0292): PLIM_RS12900 (WP_013110760.1, 130 aa)
- RplU, Ribosomal protein L21 (COG0261): PLIM_RS01840 (WP_013108638.1, 113 aa)
- RplV, Ribosomal protein L22 (COG0091): PLIM_RS02525 (WP_013108762.1, 117 aa)
- RplW, Ribosomal protein L23 (COG0089): PLIM_RS02510 (WP_013108759.1, 102 aa)
- RplX, Ribosomal protein L24 (COG0198): PLIM_RS02555 (WP_013108768.1, 118 aa)
- RplY, Ribosomal protein L25 (general stress protein Ctc) (COG1825): PLIM_RS13510 (WP_013110884.1, 216 aa)
- RpmA, Ribosomal protein L27 (COG0211): PLIM_RS01215 (WP_013108521.1, 87 aa)
- RpmB, Ribosomal protein L28 (COG0227): PLIM_RS11745 (WP_013110536.1, 86 aa)
- RpmC, Ribosomal protein L29 (COG0255): PLIM_RS02540 (WP_041402732.1, 66 aa)
- RpmE, Ribosomal protein L31 (COG0254): PLIM_RS04805 (WP_013109198.1, 85 aa)
- RpmF, Ribosomal protein L32 (COG0333): PLIM_RS23705 (WP_013110824.1, 62 aa)
- RpmG, Ribosomal protein L33 (COG0267): PLIM_RS23540 (WP_013108717.1, 51 aa)
- RpmI, Ribosomal protein L35 (COG0291): PLIM_RS12895 (WP_013110759.1, 66 aa)
- RpmJ, Ribosomal protein L36 (COG0257): PLIM_RS23545 (WP_081440180.1, 38 aa)
Not found in this genome: RpmD (COG1841), RpmH (COG0230)
